Organism: Anthoceros agrestis
Source: MapMan bin assignment (PLAZA 5.0)

Molybdenum cofactor biosynthesis (6):
AagrBONN_evm.TU.Sc2ySwM_117.1323, AagrBONN_evm.TU.Sc2ySwM_228.3025, AagrBONN_evm.TU.Sc2ySwM_228.724, AagrBONN_evm.TU.Sc2ySwM_344.1621, AagrBONN_evm.TU.Sc2ySwM_344.4902, AagrBONN_evm.TU.Sc2ySwM_368.2510

FMN/FAD biosynthesis (9):
AagrBONN_evm.TU.Sc2ySwM_344.3559, AagrBONN_evm.TU.Sc2ySwM_117.1987, AagrBONN_evm.TU.Sc2ySwM_117.626, AagrBONN_evm.TU.Sc2ySwM_117.447, AagrBONN_evm.TU.Sc2ySwM_362.1554, AagrBONN_evm.TU.Sc2ySwM_228.5414, AagrBONN_evm.TU.Sc2ySwM_117.3227, AagrBONN_evm.TU.Sc2ySwM_117.1412, AagrBONN_evm.TU.Sc2ySwM_228.296

Iron-sulfur cluster assembly machinery (40):
AagrBONN_evm.TU.Sc2ySwM_368.3306, AagrBONN_evm.TU.Sc2ySwM_228.4030, AagrBONN_evm.TU.Sc2ySwM_344.3441, AagrBONN_evm.TU.Sc2ySwM_117.3845, AagrBONN_evm.TU.Sc2ySwM_362.938, AagrBONN_evm.TU.Sc2ySwM_344.1733, AagrBONN_evm.TU.Sc2ySwM_228.454, AagrBONN_evm.TU.Sc2ySwM_117.3971, AagrBONN_evm.TU.Sc2ySwM_117.2177, AagrBONN_evm.TU.Sc2ySwM_117.1090, AagrBONN_evm.TU.Sc2ySwM_344.3396, AagrBONN_evm.TU.Sc2ySwM_344.4229, AagrBONN_evm.TU.Sc2ySwM_344.3776, AagrBONN_evm.TU.Sc2ySwM_368.147, AagrBONN_evm.TU.Sc2ySwM_340.441, AagrBONN_evm.TU.Sc2ySwM_228.5693, AagrBONN_evm.TU.Sc2ySwM_344.731, AagrBONN_evm.TU.Sc2ySwM_368.2633, AagrBONN_evm.TU.Sc2ySwM_228.3102, AagrBONN_evm.TU.Sc2ySwM_117.1158, AagrBONN_evm.TU.Sc2ySwM_228.147, AagrBONN_evm.TU.Sc2ySwM_368.1480, AagrBONN_evm.TU.Sc2ySwM_368.1142, AagrBONN_evm.TU.Sc2ySwM_362.2258, AagrBONN_evm.TU.Sc2ySwM_344.3763,
AagrBONN_evm.TU.Sc2ySwM_344.736, AagrBONN_evm.TU.Sc2ySwM_117.3661, AagrBONN_evm.TU.Sc2ySwM_344.1590, AagrBONN_evm.TU.Sc2ySwM_362.2260, AagrBONN_evm.TU.Sc2ySwM_362.959, AagrBONN_evm.TU.Sc2ySwM_117.27, AagrBONN_evm.TU.Sc2ySwM_117.1385, AagrBONN_evm.TU.Sc2ySwM_228.790, AagrBONN_evm.TU.Sc2ySwM_117.3974, AagrBONN_evm.TU.Sc2ySwM_368.2356, AagrBONN_evm.TU.Sc2ySwM_344.3627, AagrBONN_evm.TU.Sc2ySwM_117.64, AagrBONN_evm.TU.Sc2ySwM_368.1124, AagrBONN_evm.TU.Sc2ySwM_344.739, AagrBONN_evm.TU.Sc2ySwM_117.1093

Tetrapyrrol biosynthesis (22):
AagrBONN_evm.TU.Sc2ySwM_228.3011 AagrBONN_evm.TU.Sc2ySwM_117.3949 AagrBONN_evm.TU.Sc2ySwM_228.4447 AagrBONN_evm.TU.Sc2ySwM_344.2040 AagrBONN_evm.TU.Sc2ySwM_117.1946 AagrBONN_evm.TU.Sc2ySwM_117.3203 AagrBONN_evm.TU.Sc2ySwM_117.3714 AagrBONN_evm.TU.Sc2ySwM_228.5425 AagrBONN_evm.TU.Sc2ySwM_344.3747 AagrBONN_evm.TU.Sc2ySwM_228.282 AagrBONN_evm.TU.Sc2ySwM_228.1283 AagrBONN_evm.TU.Sc2ySwM_228.449 AagrBONN_evm.TU.Sc2ySwM_368.2775 AagrBONN_evm.TU.Sc2ySwM_362.2321 AagrBONN_evm.TU.Sc2ySwM_228.3299 AagrBONN_evm.TU.Sc2ySwM_344.3224 AagrBONN_evm.TU.Sc2ySwM_368.2001 AagrBONN_evm.TU.Sc2ySwM_117.3537 AagrBONN_evm.TU.Sc2ySwM_368.34 AagrBONN_evm.TU.Sc2ySwM_368.3191 AagrBONN_evm.TU.Sc2ySwM_228.701 AagrBONN_evm.TU.Sc2ySwM_228.389

Chlorophyll (25):
AagrBONN_evm.TU.Sc2ySwM_117.1144, AagrBONN_evm.TU.Sc2ySwM_117.2469, AagrBONN_evm.TU.Sc2ySwM_117.2675, AagrBONN_evm.TU.Sc2ySwM_117.2801, AagrBONN_evm.TU.Sc2ySwM_117.3281, AagrBONN_evm.TU.Sc2ySwM_117.3803, AagrBONN_evm.TU.Sc2ySwM_117.505, AagrBONN_evm.TU.Sc2ySwM_228.1146, AagrBONN_evm.TU.Sc2ySwM_228.1203, AagrBONN_evm.TU.Sc2ySwM_228.3619, AagrBONN_evm.TU.Sc2ySwM_228.367, AagrBONN_evm.TU.Sc2ySwM_228.4370, AagrBONN_evm.TU.Sc2ySwM_228.4808, AagrBONN_evm.TU.Sc2ySwM_228.50, AagrBONN_evm.TU.Sc2ySwM_228.5135, AagrBONN_evm.TU.Sc2ySwM_340.386, AagrBONN_evm.TU.Sc2ySwM_344.2749, AagrBONN_evm.TU.Sc2ySwM_344.2828, AagrBONN_evm.TU.Sc2ySwM_344.3400, AagrBONN_evm.TU.Sc2ySwM_344.3663, AagrBONN_evm.TU.Sc2ySwM_344.935, AagrBONN_evm.TU.Sc2ySwM_368.2268, AagrBONN_evm.TU.Sc2ySwM_368.2728, AagrBONN_evm.TU.Sc2ySwM_368.2875, AagrBONN_evm.TU.Sc2ySwM_369.460

Phylloquinone biosynthesis (7):
AagrBONN_evm.TU.Sc2ySwM_228.4093, AagrBONN_evm.TU.Sc2ySwM_228.2269, AagrBONN_evm.TU.Sc2ySwM_228.424, AagrBONN_evm.TU.Sc2ySwM_228.4605, AagrBONN_evm.TU.Sc2ySwM_344.2067, AagrBONN_evm.TU.Sc2ySwM_117.3744, AagrBONN_evm.TU.Sc2ySwM_228.4712

Lipoic acid biosynthesis (3):
AagrBONN_evm.TU.Sc2ySwM_344.2173, AagrBONN_evm.TU.Sc2ySwM_362.1505, AagrBONN_evm.TU.Sc2ySwM_368.1436

Thiamine pyrophosphate biosynthesis (8):
AagrBONN_evm.TU.Sc2ySwM_117.1980, AagrBONN_evm.TU.Sc2ySwM_117.2039, AagrBONN_evm.TU.Sc2ySwM_117.2040, AagrBONN_evm.TU.Sc2ySwM_228.2900, AagrBONN_evm.TU.Sc2ySwM_228.4801, AagrBONN_evm.TU.Sc2ySwM_228.5260, AagrBONN_evm.TU.Sc2ySwM_228.5264, AagrBONN_evm.TU.Sc2ySwM_362.2756

S-adenosyl methionine (SAM) cycle (3):
AagrBONN_evm.TU.Sc2ySwM_228.2618, AagrBONN_evm.TU.Sc2ySwM_344.2600, AagrBONN_evm.TU.Sc2ySwM_362.2860

A biosynthesis (11):
AagrBONN_evm.TU.Sc2ySwM_117.1042, AagrBONN_evm.TU.Sc2ySwM_117.2358, AagrBONN_evm.TU.Sc2ySwM_117.2391, AagrBONN_evm.TU.Sc2ySwM_228.2017, AagrBONN_evm.TU.Sc2ySwM_228.2237, AagrBONN_evm.TU.Sc2ySwM_344.1574, AagrBONN_evm.TU.Sc2ySwM_344.682, AagrBONN_evm.TU.Sc2ySwM_344.685, AagrBONN_evm.TU.Sc2ySwM_362.1686, AagrBONN_evm.TU.Sc2ySwM_368.1168, AagrBONN_evm.TU.Sc2ySwM_368.2288

Tetrahydrofolate (23):
AagrBONN_evm.TU.Sc2ySwM_117.1069, AagrBONN_evm.TU.Sc2ySwM_117.1331, AagrBONN_evm.TU.Sc2ySwM_117.2540, AagrBONN_evm.TU.Sc2ySwM_117.3164, AagrBONN_evm.TU.Sc2ySwM_117.3293, AagrBONN_evm.TU.Sc2ySwM_117.3837, AagrBONN_evm.TU.Sc2ySwM_228.1207, AagrBONN_evm.TU.Sc2ySwM_228.1235, AagrBONN_evm.TU.Sc2ySwM_228.2380, AagrBONN_evm.TU.Sc2ySwM_228.392, AagrBONN_evm.TU.Sc2ySwM_228.4531, AagrBONN_evm.TU.Sc2ySwM_26.2, AagrBONN_evm.TU.Sc2ySwM_323.2, AagrBONN_evm.TU.Sc2ySwM_344.1685, AagrBONN_evm.TU.Sc2ySwM_344.2294, AagrBONN_evm.TU.Sc2ySwM_344.3446, AagrBONN_evm.TU.Sc2ySwM_344.5306, AagrBONN_evm.TU.Sc2ySwM_362.273, AagrBONN_evm.TU.Sc2ySwM_362.716, AagrBONN_evm.TU.Sc2ySwM_368.18, AagrBONN_evm.TU.Sc2ySwM_368.19, AagrBONN_evm.TU.Sc2ySwM_368.2427, AagrBONN_evm.TU.Sc2ySwM_369.288

Biotin biosynthesis (4):
AagrBONN_evm.TU.Sc2ySwM_117.115, AagrBONN_evm.TU.Sc2ySwM_117.2782, AagrBONN_evm.TU.Sc2ySwM_344.4725, AagrBONN_evm.TU.Sc2ySwM_362.1417

Pyridoxalphosphate biosynthesis (3):
AagrBONN_evm.TU.Sc2ySwM_117.2790, AagrBONN_evm.TU.Sc2ySwM_228.2262, AagrBONN_evm.TU.Sc2ySwM_344.3276

Prenylquinone biosynthesis (11):
AagrBONN_evm.TU.Sc2ySwM_117.468, AagrBONN_evm.TU.Sc2ySwM_228.153, AagrBONN_evm.TU.Sc2ySwM_228.3026, AagrBONN_evm.TU.Sc2ySwM_228.4566, AagrBONN_evm.TU.Sc2ySwM_228.4614, AagrBONN_evm.TU.Sc2ySwM_228.5739, AagrBONN_evm.TU.Sc2ySwM_340.154, AagrBONN_evm.TU.Sc2ySwM_344.3945, AagrBONN_evm.TU.Sc2ySwM_362.900, AagrBONN_evm.TU.Sc2ySwM_368.1886, AagrBONN_evm.TU.Sc2ySwM_368.223

NAD/NADP biosynthesis (15):
AagrBONN_evm.TU.Sc2ySwM_117.2860 AagrBONN_evm.TU.Sc2ySwM_117.3801 AagrBONN_evm.TU.Sc2ySwM_117.3802 AagrBONN_evm.TU.Sc2ySwM_228.1868 AagrBONN_evm.TU.Sc2ySwM_228.214 AagrBONN_evm.TU.Sc2ySwM_228.3487 AagrBONN_evm.TU.Sc2ySwM_228.4970 AagrBONN_evm.TU.Sc2ySwM_344.1045 AagrBONN_evm.TU.Sc2ySwM_344.1047 AagrBONN_evm.TU.Sc2ySwM_344.1320 AagrBONN_evm.TU.Sc2ySwM_344.3331 AagrBONN_evm.TU.Sc2ySwM_344.3677 AagrBONN_evm.TU.Sc2ySwM_362.484 AagrBONN_evm.TU.Sc2ySwM_368.1836 AagrBONN_evm.TU.Sc2ySwM_368.2356

MapMan bin: Coenzyme metabolism
Identifier: 7
Child terms with annotated genes: Coenzyme metabolism > molybdenum cofactor biosynthesis (6); Coenzyme metabolism > FMN/FAD biosynthesis (9); Coenzyme metabolism > iron-sulfur cluster assembly machinery (40); Coenzyme metabolism > tetrapyrrol biosynthesis (22); Coenzyme metabolism > chlorophyll metabolism (25); Coenzyme metabolism > phylloquinone biosynthesis (7); Coenzyme metabolism > lipoic acid biosynthesis (3); Coenzyme metabolism > thiamine pyrophosphate biosynthesis (8); Coenzyme metabolism > S-adenosyl methionine (SAM) cycle (3); Coenzyme metabolism > coenzyme A biosynthesis (11); Coenzyme metabolism > tetrahydrofolate metabolism (23); Coenzyme metabolism > biotin biosynthesis (4); Coenzyme metabolism > pyridoxalphosphate biosynthesis (3); Coenzyme metabolism > prenylquinone biosynthesis (11); Coenzyme metabolism > NAD/NADP biosynthesis (15)
